One subsystem of AGORA2 Enterococcus faecalis ERR2221314, a genome-scale metabolic model of Enterococcus faecalis ERR2221314, version 2.01: 3 reactions and 2 genes.

- (S)-2-Acetolactate + proton -> (R)-Acetoin + Carbon dioxide in the cytosol. acetolactate decarboxylase (EC 4.1.1.5), encoded by ERR2221314.contigs.RAST.CDS.1351.
- (R)-Acetoin + Coenzyme A + Nicotinamide adenine dinucleotide <-> Acetaldehyde + Acetyl-CoA + proton + Nicotinamide adenine dinucleotide - reduced in the cytosol. acetoin dehydrogenase complex (EC 2.3.1.190), no gene assigned.
- ATP + Butyrate <-> ADP + Butanoyl phosphate in the cytosol. Butyrate kinase, reversible (EC 2.7.2.7), encoded by ERR2221314.contigs.RAST.CDS.2263.

Genes: ERR2221314.contigs.RAST.CDS.1351, ERR2221314.contigs.RAST.CDS.2263

Subsystem: Butanoate metabolism